Vitamin B6 metabolism in Lelliottia amnigena
Subsystem of Lelliottia_amnigena_S10_bc10__testmultiplegenomes_RAST_fbamodel_SEED_model (TheMEMOLab/SalmonMicrobialGenomeAtlas_SMGA), a genome-scale metabolic model of Lelliottia amnigena. It holds 13 reactions and 18 genes.
The model file names no subsystems; reactions are grouped by the subsystem or pathway that their identifiers have in BiGG, VMH, KEGG or MetaCyc, so a group may be only a fragment of its pathway.

- 1-deoxy-D-xylulose5-phosphate + 3-Amino-2-oxopropyl phosphate → 2 H2O + Phosphate + H+ + Pyridoxine phosphate in the cytosol_0. pyridoxine 5'-phosphate synthase (EC 2.6.99.2), encoded by Lelliottia_amnigena_S10_bc10__testmultiplegenomes.RAST.CDS.1428.
- O2 + Pyridoxine phosphate → Pyridoxal phosphate + H2O2 in the cytosol_0. Pyridoxine 5-phosphate:oxygen oxidoreductase (deaminating) (EC 1.4.3.5), encoded by Lelliottia_amnigena_S10_bc10__testmultiplegenomes.RAST.CDS.4999.
- H2O + Pyridoxal phosphate → Phosphate + Pyridoxal in the cytosol_0. pyridoxal-5'-phosphate phosphohydrolase (EC 3.1.3.74), encoded by (Lelliottia_amnigena_S10_bc10__testmultiplegenomes.RAST.CDS.4218 or Lelliottia_amnigena_S10_bc10__testmultiplegenomes.RAST.CDS.4217) or (Lelliottia_amnigena_S10_bc10__testmultiplegenomes.RAST.CDS.2603 or Lelliottia_amnigena_S10_bc10__testmultiplegenomes.RAST.CDS.2901) or Lelliottia_amnigena_S10_bc10__testmultiplegenomes.RAST.CDS.3905.
- NADP + Pyridoxol ⇌ NADPH + H+ + Pyridoxal in the cytosol_0. Pyridoxine:NADP+ 4-oxidoreductase (EC 1.1.1.65), encoded by Lelliottia_amnigena_S10_bc10__testmultiplegenomes.RAST.CDS.5086 or Lelliottia_amnigena_S10_bc10__testmultiplegenomes.RAST.CDS.5087.
- ATP + Pyridoxal → ADP + Pyridoxal phosphate + H+ in the cytosol_0. ATP:pyridoxal 5'-phosphotransferase (EC 2.7.1.35), encoded by Lelliottia_amnigena_S10_bc10__testmultiplegenomes.RAST.CDS.5001 or Lelliottia_amnigena_S10_bc10__testmultiplegenomes.RAST.CDS.5002 or Lelliottia_amnigena_S10_bc10__testmultiplegenomes.RAST.CDS.1280 or Lelliottia_amnigena_S10_bc10__testmultiplegenomes.RAST.CDS.1281.
- H2O + NAD + D-Erythrose4-phosphate → NADH + 2 H+ + 4-Phosphoerythronate in the cytosol_0. D-erythrose 4-phosphate:NAD+ oxidoreductase (EC 1.2.1.72), encoded by Lelliottia_amnigena_S10_bc10__testmultiplegenomes.RAST.CDS.1866.
- NAD + 4-Phosphoerythronate ⇌ NADH + H+ + 2-Oxo-3-hydroxy-4-phosphobutanoate in the cytosol_0. 4-phospho-D-erythronate:NAD+ 2-oxidoreductase (EC 1.1.1.290), encoded by Lelliottia_amnigena_S10_bc10__testmultiplegenomes.RAST.CDS.1206.
- 2-Oxoglutarate + 4-(Phosphonooxy)-threonine ⇌ L-Glutamate + 2-Oxo-3-hydroxy-4-phosphobutanoate in the cytosol_0. O-Phospho-4-hydroxy-L-threonine:2-oxoglutarate aminotransferase (EC 2.6.1.52), encoded by Lelliottia_amnigena_S10_bc10__testmultiplegenomes.RAST.CDS.4494.
- NAD + 4-(Phosphonooxy)-threonine ⇌ NADH + H+ + 2-Amino-3-oxo-4-phosphonooxybutyrate in the cytosol_0. NAD-dependent threonine 4-phosphate dehydrogenase (EC 1.1.1.262), encoded by Lelliottia_amnigena_S10_bc10__testmultiplegenomes.RAST.CDS.3587.
- H2O + 4-(Phosphonooxy)-threonine → Phosphate + 4-Hydroxy-L-threonine in the cytosol_0. O-Phospho-4-hydroxy-L-threonine phospho-lyase (adding water) (EC 4.2.3.1), encoded by Lelliottia_amnigena_S10_bc10__testmultiplegenomes.RAST.CDS.3546.
- ATP + Pyridoxol → ADP + H+ + Pyridoxine phosphate in the cytosol_0. ATP pyridoxine 5 phosphotransferase (EC 2.7.1.-, 2.7.1.35), encoded by Lelliottia_amnigena_S10_bc10__testmultiplegenomes.RAST.CDS.1280 or Lelliottia_amnigena_S10_bc10__testmultiplegenomes.RAST.CDS.1281 or Lelliottia_amnigena_S10_bc10__testmultiplegenomes.RAST.CDS.5001 or Lelliottia_amnigena_S10_bc10__testmultiplegenomes.RAST.CDS.5002.
- ATP + PM → ADP + H+ + Pyridoxamine phosphate in the cytosol_0. ATP:pyridoxal 5'-phosphotransferase (EC 2.7.1.35), encoded by Lelliottia_amnigena_S10_bc10__testmultiplegenomes.RAST.CDS.1281 or Lelliottia_amnigena_S10_bc10__testmultiplegenomes.RAST.CDS.1280 or Lelliottia_amnigena_S10_bc10__testmultiplegenomes.RAST.CDS.5001 or Lelliottia_amnigena_S10_bc10__testmultiplegenomes.RAST.CDS.5002.
- H2O + O2 + Pyridoxamine phosphate → NH3 + Pyridoxal phosphate + H2O2 in the cytosol_0. Pyridoxamine-5'-phosphate:oxygen oxidoreductase (deaminating) (EC 1.4.3.5), encoded by Lelliottia_amnigena_S10_bc10__testmultiplegenomes.RAST.CDS.4999.